Pathway: Tyrosine metabolism - Staphylococcus caprae
KEGG pathway scar00350
Organism: Staphylococcus caprae (Prokaryotes > Bacteria > Bacilli > Staphylococcus)
Genes are placed on KEGG's reference pathway by orthology. The organism may not use every step.
Class: Metabolism > Amino acid metabolism

Reactions
- L-Tyrosine <=> 3-(4-Hydroxyphenyl)pyruvate. L-Tyrosine + 2-Oxoglutarate <=> 3-(4-Hydroxyphenyl)pyruvate + L-Glutamate (R00734, EC 2.6.1.9). Catalysed by histidinol-phosphate aminotransferase: DWB96_00850, hisC (DWB96_10610).
- 4-Hydroxyphenylacetaldehyde => 4-Hydroxyphenylethanol. 4-Hydroxyphenylethanol + NAD+ <=> 4-Hydroxyphenylacetaldehyde + NADH + H+ (R04304, EC 1.1.1.90). Catalysed by aryl-alcohol dehydrogenase: DWB96_00485.
- Succinate semialdehyde => Succinate. Succinate semialdehyde + NAD+ + H2O <=> Succinate + NADH + H+ (R00713, EC 1.2.1.16). Catalysed by succinate-semialdehyde dehydrogenase / glutarate-semialdehyde dehydrogenase: DWB96_00690.
- Succinate semialdehyde => Succinate. Succinate semialdehyde + NADP+ + H2O <=> Succinate + NADPH + H+ (R00714, EC 1.2.1.16, 1.2.1.79). Catalysed by succinate-semialdehyde dehydrogenase / glutarate-semialdehyde dehydrogenase: DWB96_00690.
